2-deoxy-D-ribose 1-phosphate degradation in Desulfurococcus amylolyticus DSM 16532

Class: Carbohydrate degradation. Proteins placed by automatic annotation (unreviewed entries).

Sub-pathway: D-glyceraldehyde 3-phosphate and acetaldehyde from 2-deoxy-alpha-D-ribose 1-phosphate
Step 2 of 2: deoxyribose-phosphate aldolase (EC 4.1.2.4). Genes: deoC (Desfe_0673, I3XRJ9)
  2-deoxy-D-ribose 5-phosphate = D-glyceraldehyde 3-phosphate + acetaldehyde [RHEA:12821]
